Regulon: LOC_Os08g44830 targets
Species: Oryza sativa Japonica Group
Database: PlantRegMap
Family: C2H2
Method: promoter motif matches that lie in conserved elements or pass the FunTFBS conservation filter

Targets with a functional binding site (FunTFBS) (2):
LOC_Os05g44950, LOC_Os09g26870

Targets with a motif in a conserved element (35):
LOC_Os04g58490, LOC_Os02g49880, LOC_Os06g15330, LOC_Os02g39990, LOC_Os07g26690, LOC_Os08g03600, LOC_Os09g36040, LOC_Os02g56210, LOC_Os07g27300, LOC_Os07g23700, LOC_Os05g34640, LOC_Os04g01370, LOC_Os10g33886, LOC_Os04g47770, LOC_Os01g14520, LOC_Os10g28710, LOC_Os08g23330, LOC_Os05g06014, LOC_Os08g05940, LOC_Os01g34870, LOC_Os12g12860, LOC_Os09g39190, LOC_Os03g36560, LOC_Os01g60830, LOC_Os02g24155,
LOC_Os08g23170, LOC_Os04g34170, LOC_Os11g10030, LOC_Os11g25880, LOC_Os01g70280, LOC_Os06g35300, LOC_Os05g22690, LOC_Os01g69010, LOC_Os03g26010, LOC_Os07g14610
